Carbohydrate-active enzymes of one genome, by CAZy family (locus or protein name [GenBank protein]).
Glycoside Hydrolases (GH) in 15 proteins; GlycosylTransferases (GT) in 23 proteins; Polysaccharide Lyases (PL) in 1 proteins; Carbohydrate Esterases (CE) in 2 proteins; Carbohydrate-Binding Modules (CBM) in 6 proteins

GH1
  DD546_02230 (LacG) [AXP44505.1]
  DD546_00251 (BglA) [AXP42599.1]
GH13
  DD546_00437 (TreA) [AXP42782.1]
  DD546_01595 (MalL) [AXP43920.1]
GH32
  DD546_02074 (ScrB) [AXP44361.1]
GH73
  DD546_01849 (Atl_3) [AXP44172.1]
  DD546_02675 [AXP44947.1]
  DD546_02341 (Atl_4) [AXP44615.1]
  DD546_00924 [AXP43255.1]
  DD546_01010 (Atl_1) [AXP43338.1]
  DD546_01144 (Atl_2) [AXP43472.1]
GH170
  DD546_00182 [AXP42530.1]
GHnc
  DD546_02602 (IsaA) [AXP44874.1]
  DD546_02131 (SceD) [AXP44412.1]
  DD546_00845 (Mepm_1) [AXP43179.1]
GT2
  DD546_02697 (IcaA) [AXP44969.1]
  DD546_02596 (CrtQ) [AXP44868.1]
  DD546_00679 (CsbB) [AXP43015.1]
  DD546_00243 (EpsJ) [AXP42591.1]
  DD546_00800 (TuaG) [AXP43134.1]
  DD546_00616 (TagX) [AXP42952.1]
GT4
  DD546_02679 (Gtf1) [AXP44951.1]
  DD546_00534 (Tage_1) [AXP42870.1]
  DD546_00153 [AXP42501.1]
  DD546_00993 (Tage_3) [AXP43321.1]
  DD546_00118 (EpsD) [AXP42468.1]
  DD546_00535 (Tage_2) [AXP42871.1]
  DD546_01484 (PimB) [AXP43811.1]
  DD546_00150 [AXP42498.1]
GT8
  DD546_02678 (Gtf2) [AXP44950.1]
GT26
  DD546_00612 (TagA) [AXP42948.1]
GT28
  DD546_00973 (UgtP) [AXP43303.1]
  DD546_01445 (MurG) [AXP43772.1]
GT51
  DD546_01803 (MrcA) [AXP44128.1]
  DD546_01981 (MgT) [AXP44268.1]
  DD546_01476 (PonA) [AXP43803.1]
GT119
  DD546_01068 (FtsW) [AXP43396.1]
  DD546_02120 (RodA) [AXP44401.1]
PL8
  DD546_02243 [AXP44518.1]
CE4
  DD546_02699 (IcaB) [AXP44971.1]
CE9
  DD546_00676 (NagA) [AXP43012.1]
CBM50
  DD546_00099 (SpA) [AXP42449.1]
  DD546_01269 (Lytn_2) [AXP43596.1]
  DD546_00729 (Ssaa_1) [AXP43065.1]
  DD546_01505 (EbpS) [AXP43832.1]
CBM50+CBM50
  DD546_00640 (Sle1_2) [AXP42976.1]
CBM50+CBM50+CBM50
  DD546_00425 (Sle1_1) [AXP42773.1]

This is Staphylococcus aureus 199.